Organism: Gallus gallus

Inferred computationally, by protein orthology, from the curated human pathway; names of forms and residue numbers follow that pathway's proteins.

Steps (the source gives no order):

Step 1: GRB2-1:p-4S-SOS1:p-Y427-SHC1 dissociates
Inputs: GRB2-1:p-4S-SOS1:p-Y427-SHC1
Outputs: phospho-SHC1(1-583) {O4'-phospho-L-tyrosine at 427} + GRB2-1:p-4S-SOS1
Location: cytosol
Where:
  GRB2-1:p-4S-SOS1:p-Y427-SHC1 = complex of phospho-SHC1(1-583) {O4'-phospho-L-tyrosine at 427}, GRB2-1:p-4S-SOS1
  GRB2-1:p-4S-SOS1 = complex of p-4S-SOS1, GRB2-1
  p-4S-SOS1: with O-phospho-L-serine at 1132, O-phospho-L-serine at 1167, O-phospho-L-serine at 1178, O-phospho-L-serine at 1193
References, PMID: 7739560

Step 2: GRB2:p-4S-SOS1:p-Y-IRS1,p-Y-IRS2 dissociates
Inputs: GRB2:p-4S-SOS1:p-Y-IRS1,p-Y-IRS2
Outputs: p-Y-IRS1,p-Y-IRS2 + GRB2-1:p-4S-SOS1
Location: cytosol
Where:
  GRB2:p-4S-SOS1:p-Y-IRS1,p-Y-IRS2 = complex of p-Y-IRS1,p-Y-IRS2, GRB2-1:p-4S-SOS1
  p-Y-IRS1,p-Y-IRS2 = any of phospho-LOC107051846 {O4'-phospho-L-tyrosine}, p-Y-IRS2
  p-Y-IRS2: with O4'-phospho-L-tyrosine
References, PMID: 7739560

Step 3: Binding of Grb10 to the insulin receptor
Inputs: Insulin:p-6Y-Insulin receptor [plasma membrane] + GRB10 [cytosol]
Outputs: GRB10:INSR [plasma membrane]
Where:
  Insulin:p-6Y-Insulin receptor = complex of p-6Y-insulin receptor, Insulin
  p-6Y-insulin receptor = complex of 2 INSR(28-758), 2 p-6Y-INSR(763-1382)
  p-6Y-INSR(763-1382): with O4'-phospho-L-tyrosine at 999, O4'-phospho-L-tyrosine at 1185, O4'-phospho-L-tyrosine at 1189, O4'-phospho-L-tyrosine at 1190, O4'-phospho-L-tyrosine at 1355, O4'-phospho-L-tyrosine at 1361
  Insulin = complex of 4xHC-INS(90-110), 2xHC-INS(25-54)
  4xHC-INS(90-110): with L-cystine (cross-link) at 95, L-cystine (cross-link) at 109, L-cystine (cross-link) at 96
  2xHC-INS(25-54): with L-cystine (cross-link) at 31, L-cystine (cross-link) at 43
  GRB10:INSR = complex of Insulin:p-6Y-Insulin receptor, GRB10
References, PMID: 12493740, 14615605
Follows, from another pathway: Autophosphorylation of insulin receptor

Members (8): GRB10, GRB2, INS, INSR, IRS2, LOC107051846, SHC1, SOS1

Pathway: Signal attenuation
Reactome R-GGA-74749

Part of: Insulin receptor signalling cascade